Organism: Anthoceros agrestis
Source: MapMan bin assignment (PLAZA 5.0)

Genes assigned to this bin (1):
- AagrBONN_evm.TU.Sc2ySwM_368.1674

MapMan bin: Amino acid metabolism > biosynthesis > aspartate family > aspartate-derived amino acids > aspartate-semialdehyde dehydrogenase
Identifier: 4.1.2.2.2
Parent bin: Amino acid metabolism > biosynthesis > aspartate family > aspartate-derived amino acids
